16 > 8 > 3
Solanum tuberosum, MapMan bin assignment (Mercator4 v7, UniTato)

Identifier: 16.8.3
Parent bin: RNA homeostasis > RNA transport
Child terms with annotated genes: 16 > 8 > 3 > 1 (2)

16 > 8 > 3 > 1 (2):
- Soltu.DM.01G050750
- Soltu.DM.10G016970
